# Mannose type O-glycan biosynthesis - Microbacter sp. GSS18
KEGG pathway mica00515
Organism: Microbacter sp. GSS18 (Prokaryotes > Bacteria > Bacteroidota > Microbacter)
The steps and any description are KEGG's general ones. This genome's genes are matched to them by orthology.
Class: Metabolism > Glycan biosynthesis and metabolism

Reactions
  Dolichyl phosphate D-mannose + [Protein]-L-serine => (Man)1 (Ser/Thr)1. Dolichyl phosphate D-mannose + [Protein]-L-serine <=> Dolichyl phosphate + G13027 (R07620, EC 2.4.1.109). Catalysed by dolichyl-phosphate-mannose-protein mannosyltransferase: P0L94_02185.
